# Nitrogen metabolism - Sediminicurvatus halobius
KEGG pathway shai00910
Organism: Sediminicurvatus halobius (Prokaryotes > Bacteria > other Gammaproteobacteria > Sediminicurvatus)
Genes are placed on KEGG's reference pathway by orthology. The organism may not use every step.
Class: Metabolism > Energy metabolism

Assimilatory nitrate reduction, nitrate => ammonia (module M00531, partly present):
Step 1: Nitrate <=> Nitrite. Nitrite + Acceptor + H2O <=> Nitrate + Reduced acceptor (R00798, EC 1.7.99.-). Catalysed by nitrate reductase / nitrite oxidoreductase, alpha subunit: LMH63_08640; nitrate reductase / nitrite oxidoreductase, beta subunit: narH (LMH63_08645); nitrate reductase gamma subunit: narI (LMH63_08655).
Step 2: Nitrite => Ammonia. Ammonia + 2 H2O + 6 Oxidized ferredoxin <=> Nitrite + 6 Reduced ferredoxin + 6 H+ (R00790, EC 1.7.7.1). Catalysed by ferredoxin-nitrite reductase: LMH63_01635.

Further reactions:
- Nitrate => Nitrite. Nitrate + Hydroquinone <=> Nitrite + Quinone + H2O (R09497, EC 1.7.5.1). Catalysed by nitrate reductase / nitrite oxidoreductase, alpha subunit: LMH63_08640; nitrate reductase / nitrite oxidoreductase, beta subunit: narH; nitrate reductase gamma subunit: narI.
- Ammonia => L-Glutamine. ATP + L-Glutamate + Ammonia <=> ADP + Orthophosphate + L-Glutamine (R00253, EC 6.3.1.2). Catalysed by glutamine synthetase: glnA (LMH63_00050), LMH63_16600, LMH63_16650.
- L-Glutamate <=> Ammonia. L-Glutamate + NAD+ + H2O <=> 2-Oxoglutarate + Ammonia + NADH + H+ (R00243, EC 1.4.1.2). Catalysed by glutamate dehydrogenase: LMH63_00265.
- L-Glutamate <=> Ammonia. L-Glutamate + NADP+ + H2O <=> 2-Oxoglutarate + Ammonia + NADPH + H+ (R00248, EC 1.4.1.13). Catalysed by glutamate synthase (NADPH) large chain: gltB (LMH63_01395); glutamate synthase (NADPH) small chain: LMH63_01390.
- L-Glutamine => L-Glutamate. 2 L-Glutamate + NADP+ <=> L-Glutamine + 2-Oxoglutarate + NADPH + H+ (R00114, EC 1.4.1.13). Catalysed by glutamate synthase (NADPH) large chain: gltB; glutamate synthase (NADPH) small chain: LMH63_01390.
- CO2 => HCO3-. HCO3- + H+ <=> CO2 + H2O (R10092, EC 4.2.1.1). Catalysed by carbonic anhydrase: can (LMH63_03225).
- HCO3- + Cyanate => Carbamate. Cyanate + H+ + HCO3- <=> CO2 + Carbamate (R03546, EC 4.2.1.104). Catalysed by cyanate lyase: cynS (LMH63_01650).
- 2-Nitropropane => Nitrite. Ethylnitronate + Oxygen + Reduced FMN <=> Acetaldehyde + Nitrite + FMN + H2O (R00025, EC 1.13.12.16). Catalysed by nitronate monooxygenase: LMH63_10665, LMH63_11550.
- Formamide => Ammonia + Formate. Formamide + H2O <=> Formate + Ammonia (R00524, EC 3.5.1.49). Catalysed by formamidase: LMH63_15315, LMH63_16080.
- Nitrile => Ammonia. Nitrile + 2 H2O <=> Carboxylate + Ammonia (R00540, EC 3.5.5.1). Catalysed by nitrilase: LMH63_09280.

Other genes on the map:
- LMH63_08630: NarK/NasA family nitrate transporter [K02575]
- LMH63_08635: NarK family nitrate/nitrite MFS transporter [K02575]
